Organism: Vanilla planifolia
Source: MapMan bin assignment (PLAZA 5.0)

Genes assigned to this bin (1):
- HPP92_008951

MapMan bin: Nutrient uptake > metal homeostasis > iron > chelation-based strategy uptake > phytosiderophore biosynthesis > nicotianamine synthase
Identifier: 25.4.2.2.1.1
Parent bin: Nutrient uptake > metal homeostasis > iron > chelation-based strategy uptake > phytosiderophore biosynthesis
